Disease: Parkinson's Disease 13
Species: Mus musculus
Database: Rat Genome Database disease ontology annotations
Identifier: DOID:9002859
Synonyms: PARK13; Parkinson's disease 13, autosomal dominant; Parkinson Disease 13; Parkinson disease 13, autosomal dominant
Parent terms: is a Parkinson's disease
Evidence codes: ISO sequence orthology

Genes annotated directly (1):
- Htra2 (HtrA serine peptidase 2): ISO from CTD; ISO from OMIM; ISO from ClinVar PMID:15961413
